External stimuli response > pathogen > effector-triggered immunity (ETI) network > EDS1-PAD4/SAG101 signalling heterodimers
Saccharum spontaneum, MapMan bin assignment (PLAZA 5.0)

Identifier: 26.9.2.4
Parent bin: External stimuli response > pathogen > effector-triggered immunity (ETI) network
Child terms with annotated genes: External stimuli response > pathogen > effector-triggered immunity (ETI) network > EDS1-PAD4/SAG101 signalling heterodimers > component EDS1 (8); External stimuli response > pathogen > effector-triggered immunity (ETI) network > EDS1-PAD4/SAG101 signalling heterodimers > component PAD4 (4)

External stimuli response > pathogen > effector-triggered immunity (ETI) network > EDS1-PAD4/SAG101 signalling heterodimers > component EDS1 (8):
- Sspon.05G0017600-3C
- Sspon.05G0017600-2B
- Sspon.02G0015200-3D
- Sspon.02G0015200-1P
- Sspon.02G0015200-2B
- Sspon.02G0015200-1A
- Sspon.05G0017600-1A
- Sspon.05G0017600-4D

External stimuli response > pathogen > effector-triggered immunity (ETI) network > EDS1-PAD4/SAG101 signalling heterodimers > component PAD4 (4):
- Sspon.05G0017600-1A
- Sspon.05G0017600-2B
- Sspon.05G0017600-3C
- Sspon.05G0017600-4D
